One subsystem of Path2Models BMID000000141273, a genome-scale metabolic model of Brucella microti (strain CCM 4915): 42 reactions and 79 genes.
The model assigns no subsystems; reactions are grouped by the KEGG pathway of their KEGG reaction, so a group may be only a fragment of its pathway. Arrows are two-way because the pipeline did not curate directions.

- D-fructofuranose 1,6-bisphosphate(4-) <=> D-glyceraldehyde 3-phosphate + glycerone phosphate in the intracellular. D-fructose-1,6-bisphosphate D-glyceraldehyde-3-phosphate-lyase (glycerone-phosphate-forming) (EC 4.1.2.13), encoded by BMI_II865 or MetaCyc_GJUE_2344_MONOMER or MetaCyc_GJUE_3067_MONOMER. KEGG R01068, R01070.
- H(+) + NADH(2-) + 3-phosphonato-D-glyceroyl phosphate(4-) <=> D-glyceraldehyde 3-phosphate + NAD(+) + phosphate in the intracellular. D-glyceraldehyde-3-phosphate:NAD+ oxidoreductase (phosphorylating) (EC 1.2.1.12, 1.2.1.13, 1.2.1.59), encoded by BMI_I1747 or MetaCyc_GJUE_1743_MONOMER. KEGG R01061.
- glycerone phosphate <=> D-glyceraldehyde 3-phosphate in the intracellular. D-glyceraldehyde-3-phosphate aldose-ketose-isomerase (EC 5.3.1.1), encoded by BMI_I1150 or BMI_II863 or MetaCyc_GJUE_1147_MONOMER or MetaCyc_GJUE_3065_MONOMER. KEGG R01015.
- H(+) + 3-phosphonato-D-glyceroyl phosphate(4-) + NADPH <=> NADP(+) + D-glyceraldehyde 3-phosphate + phosphate in the intracellular. D-glyceraldehyde-3-phosphate:NADP+ oxidoreductase (phosphorylating) (EC 1.2.1.13, 1.2.1.59), encoded by BMI_I1747. KEGG R01063.
- 2 H(+) + 3-phospho-D-glycerate + 2 reduced ferredoxin <=> 2 oxidized ferredoxin + H2O + D-glyceraldehyde 3-phosphate in the intracellular. D-glyceraldehyde-3-phosphate:ferredoxin oxidoreductase (EC 1.2.7.5, 1.2.7.6), no gene assigned. KEGG R07159.
- H(+) + CO(2) + reduced ferredoxin + acetyl-CoA(4-) <=> CoA + oxidized ferredoxin + pyruvate in the intracellular. pyruvate:ferredoxin 2-oxidoreductase (CoA-acetylating) (EC 1.2.7.-, 1.2.7.1), encoded by BMI_I1138 or BMI_I1140 or BMI_I1141 or BMI_I1940 or BMI_II33 or BMI_II521. KEGG R01196.
- H(+) + H(+) + pyruvate + Thiamine diphosphate <=> CO(2) + 2-Hydroxyethyl-ThPP in the intracellular. pyruvate:thiamin diphosphate acetaldehydetransferase (decarboxylating) (EC 1.2.4.1, 2.2.1.6, 4.1.1.1), encoded by BMI_I1140 or BMI_I1141 or BMI_I1399 or BMI_I1400 or BMI_II939 or BMI_I1138 or BMI_I1940 or BMI_II33 or BMI_II521 or MetaCyc_GJUE_1137_MONOMER or MetaCyc_GJUE_1138_MONOMER. KEGG R00014.
- H(+) + [Dihydrolipoyllysine-residue acetyltransferase] S-acetyldihydrolipoyllysine + Thiamine diphosphate <=> 2-Hydroxyethyl-ThPP + Enzyme N6-(lipoyl)lysine in the intracellular. R03270 (EC 1.2.4.1), encoded by BMI_I1140 or BMI_I1141 or BMI_I1138 or BMI_I1940 or BMI_II33 or BMI_II521. KEGG R03270.
- H(+) + NADH(2-) + Enzyme N6-(lipoyl)lysine <=> dihydrolipoylprotein + NAD(+) in the intracellular. enzyme N6-(dihydrolipoyl)lysine:NAD+ oxidoreductase (EC 1.8.1.4), encoded by BMI_I1138 or BMI_I1940 or BMI_II521 or BMI_I1944 or BMI_I1945 or BMI_II1086 or BMI_II32 or BMI_II518 or BMI_II519 or BMI_II520 or BMI_I1140 or BMI_I1141 or BMI_II33. KEGG R07618.
- dihydrolipoylprotein + acetyl-CoA(4-) <=> CoA + [Dihydrolipoyllysine-residue acetyltransferase] S-acetyldihydrolipoyllysine in the intracellular. acetyl-CoA:enzyme N6-(dihydrolipoyl)lysine S-acetyltransferase (EC 2.3.1.12), encoded by BMI_II33 or BMI_I1138 or BMI_I1140 or BMI_I1141 or BMI_I1940 or BMI_II521. KEGG R02569.
- H2O + acetaldehyde + NAD(+) <=> 2 H(+) + NADH(2-) + acetate in the intracellular. Acetaldehyde:NAD+ oxidoreductase (EC 1.17.1.4, 1.2.1.18, 1.2.1.19, 1.2.1.21, 1.2.1.22, 1.2.1.24, 1.2.1.28, 1.2.1.3, 1.2.1.31, 1.2.1.32, 1.2.1.36, 1.2.1.39, 1.2.1.41, 1.2.1.46, 1.2.1.47, 1.2.1.48, 1.2.1.5, 1.2.1.69, 1.2.1.8, 1.5.1.12), encoded by BMI_I206 or BMI_I213 or BMI_II1007 or BMI_II669 or BMI_II902 or MetaCyc_GJUE_2871_MONOMER or MetaCyc_GJUE_3104_MONOMER or MetaCyc_GJUE_3209_MONOMER or MetaCyc_GJUE_3261_MONOMER or MetaCyc_GJUE_3279_MONOMER or MetaCyc_GJUE_3363_MONOMER or MetaCyc_GJUE_3379_MONOMER or MetaCyc_GJUE_206_MONOMER or MetaCyc_GJUE_213_MONOMER or MetaCyc_GJUE_372_MONOMER. KEGG R00710.
- diphosphate(3-) + AMP + acetyl-CoA(4-) <=> CoA + acetate + ATP in the intracellular. Acetate:CoA ligase (AMP-forming) (EC 6.2.1.1), encoded by BMI_I1827 or BMI_II447 or MetaCyc_GJUE_2649_MONOMER or MetaCyc_GJUE_1823_MONOMER. KEGG R00235.
- H2O + NADP(+) + acetaldehyde <=> 2 H(+) + acetate + NADPH in the intracellular. Acetaldehyde:NADP+ oxidoreductase (EC 1.2.1.3, 1.2.1.4, 1.2.1.5), encoded by BMI_I206 or BMI_I213 or BMI_II1007 or BMI_II669 or BMI_II902. KEGG R00711.
- CoA + acetate + ATP <=> acetyl-CoA(4-) + ADP + phosphate in the intracellular. Acetate:CoA ligase (ADP-forming) (EC 6.2.1.13), encoded by BMI_I1827 or BMI_II447 or MetaCyc_GJUE_2649_MONOMER. KEGG R00229.
- H(+) + NADH(2-) + acetaldehyde <=> ethanol + NAD(+) in the intracellular. ethanol:NAD+ oxidoreductase (EC 1.1.1.1, 1.1.1.6, 1.1.1.71, 1.1.1.78), encoded by BMI_I1066 or BMI_I133 or BMI_I207 or BMI_I849 or BMI_II398. KEGG R00754.
- H(+) + NADPH + acetaldehyde <=> ethanol + NADP(+) in the intracellular. Ethanol:NADP+ oxidoreductase (EC 1.1.1.1, 1.1.1.184, 1.1.1.191, 1.1.1.2, 1.1.1.21, 1.1.1.215, 1.1.1.263, 1.1.1.265, 1.1.1.283, 1.1.1.71, 1.1.1.72, 1.1.1.79, 1.1.1.91), encoded by BMI_I1066 or BMI_I133 or BMI_I207 or BMI_I849 or BMI_II398. KEGG R00746.
- 2 H(+) + 2 ferrocytochrome c + acetaldehyde <=> 2 ferricytochrome c + ethanol in the intracellular. ethanol:cytochrome c oxidoreductase (EC 1.1.2.8), encoded by BMI_I1066 or BMI_I133 or BMI_I207 or BMI_I849 or BMI_II398. KEGG R05198.
- 2 H(+) + 2 a reduced cytochrome cL + acetaldehyde <=> ethanol + 2 Cytochrome cL in the intracellular. ethanol:cytochrome c oxidoreductase (EC 1.1.2.7), encoded by BMI_I1066 or BMI_I133 or BMI_I207 or BMI_I849 or BMI_II398. KEGG R09127.
- H(+) + NADH(2-) + pyruvate <=> (S)-lactate + NAD(+) in the intracellular. (S)-Lactate:NAD+ oxidoreductase (EC 1.1.1.27), encoded by BMI_II914 or MetaCyc_GJUE_2438_MONOMER or MetaCyc_GJUE_3116_MONOMER. KEGG R00703.
- CO(2) + ADP + phosphoenolpyruvate <=> ATP + oxaloacetate in the intracellular. ATP:oxaloacetate carboxy-lyase (transphosphorylating;phosphoenolpyruvate-forming) (EC 4.1.1.49), encoded by BMI_I2111 or MetaCyc_GJUE_2107_MONOMER. KEGG R00341.
- H(+) + oxaloacetate + GTP <=> CO(2) + GDP(2-) + phosphoenolpyruvate in the intracellular. GTP:oxaloacetate carboxy-lyase (adding GTP;phosphoenolpyruvate-forming) (EC 4.1.1.32), encoded by BMI_I2111. KEGG R00431.
- H(+) + CO(2) + phosphoenolpyruvate + IDP <=> ITP(3-) + oxaloacetate in the intracellular. ITP:oxaloacetate carboxy-lyase (adding ITP; phosphoenolpyruvate-forming) (EC 4.1.1.32, 4.1.1.49), encoded by BMI_I2111. KEGG R00726.
- pyruvate + ATP <=> H(+) + ADP + phosphoenolpyruvate in the intracellular. ATP:pyruvate 2-O-phosphotransferase (EC 2.7.1.40), encoded by BMI_I1767 or BMI_I689 or MetaCyc_GJUE_1763_MONOMER. KEGG R00200.
- H2O + phosphoenolpyruvate <=> 2-phospho-D-glycerate in the intracellular. 2-phospho-D-glycerate hydro-lyase (phosphoenolpyruvate-forming) (EC 4.2.1.11), encoded by BMI_I1144 or MetaCyc_GJUE_1141_MONOMER. KEGG R00658.
- 3-phospho-D-glycerate <=> 2-phospho-D-glycerate in the intracellular. 2-Phospho-D-glycerate 2,3-phosphomutase (EC 5.4.2.1, 5.4.2.4), encoded by BMI_I425 or BMI_II1046 or MetaCyc_GJUE_3248_MONOMER or MetaCyc_GJUE_425_MONOMER. KEGG R01518.
- H2O + D-fructofuranose 1,6-bisphosphate(4-) <=> beta-D-fructofuranose 6-phosphate(2-) + phosphate in the intracellular. D-Fructose-1,6-bisphosphate 1-phosphohydrolase (EC 3.1.3.11), encoded by BMI_I1284 or BMI_II866 or MetaCyc_GJUE_3068_MONOMER or MetaCyc_GJUE_1281_MONOMER. KEGG R00762, R04780.
- beta-D-fructofuranose 6-phosphate(2-) <=> alpha-D-glucose 6-phosphate(2-) in the intracellular. alpha-D-Glucose 6-phosphate ketol-isomerase (EC 5.3.1.9), encoded by BMI_I291 or MetaCyc_GJUE_291_MONOMER. KEGG R02740.
- alpha-D-glucose 6-phosphate(2-) <=> alpha-D-glucose 1-phosphate(2-) in the intracellular. alpha-D-Glucose 1-phosphate 1,6-phosphomutase (EC 5.4.2.10, 5.4.2.2, 5.4.2.5, 5.4.2.6, 5.4.2.8), encoded by BMI_I61 or MetaCyc_GJUE_2546_MONOMER or MetaCyc_GJUE_61_MONOMER. KEGG R00959.
- alpha-D-glucose 6-phosphate(2-) <=> beta-D-glucose 6-phosphate(2-) in the intracellular. alpha-D-Glucose 6-phosphate ketol-isomerase (EC 5.1.3.15, 5.3.1.9), encoded by BMI_I291. KEGG R02739.
- beta-D-fructofuranose 6-phosphate(2-) <=> beta-D-glucose 6-phosphate(2-) in the intracellular. D-glucose-6-phosphate aldose-ketose-isomerase (EC 5.3.1.9), encoded by BMI_I291 or MetaCyc_GJUE_291_MONOMER. KEGG R00771, R03321.
- H(+) + beta-D-glucose 6-phosphate(2-) + ADP <=> beta-D-glucose + ATP in the intracellular. ATP:beta-D-glucose 6-phosphotransferase (EC 2.7.1.1, 2.7.1.2), encoded by BMI_II1043 or MetaCyc_GJUE_3245_MONOMER. KEGG R01600.
- beta-D-glucose <=> alpha-D-glucose in the intracellular. D-glucose 1-epimerase (EC 5.1.3.3), encoded by BMI_I854. KEGG R01602.
- H(+) + alpha-D-glucose 6-phosphate(2-) + ADP <=> ATP + alpha-D-glucose in the intracellular. ATP:alpha-D-glucose 6-phosphotransferase (EC 2.7.1.1, 2.7.1.2), encoded by BMI_II1043. KEGG R01786.
- H2O + alpha-D-glucose 6-phosphate(2-) <=> phosphate + alpha-D-glucose in the intracellular. alpha-D-Glucose 6-phosphate phosphohydrolase (EC 3.1.3.9), encoded by BMI_II1043. KEGG R01788.
- an oligophosphate + alpha-D-glucose <=> an oligophosphate + alpha-D-glucose 6-phosphate(2-) in the intracellular. Polyphosphate:D-glucose 6-phosphotransferase (EC 2.7.1.63), encoded by BMI_II1043. KEGG R02189.
- beta-D-glucose + an oligophosphate <=> an oligophosphate + beta-D-glucose 6-phosphate(2-) in the intracellular. Polyphosphate:D-glucose 6-phosphotransferase (EC 2.7.1.63), encoded by BMI_II1043. KEGG R02187.
- H(+) + AMP + beta-D-glucose 6-phosphate(2-) <=> beta-D-glucose + ADP in the intracellular. ADP:D-glucose 6-phosphotransferase (EC 2.7.1.147), encoded by BMI_II1043. KEGG R09086.
- H(+) + AMP + alpha-D-glucose 6-phosphate(2-) <=> ADP + alpha-D-glucose in the intracellular. ADP:D-glucose 6-phosphotransferase (EC 2.7.1.147), encoded by BMI_II1043. KEGG R09085.
- H(+) + D-fructofuranose 1,6-bisphosphate(4-) + ADP <=> ATP + beta-D-fructofuranose 6-phosphate(2-) in the intracellular. ATP:D-fructose-6-phosphate 1-phosphotransferase (EC 2.7.1.11), encoded by BMI_I1284 or BMI_II866. KEGG R00756, R04779.
- H(+) + AMP + D-fructofuranose 1,6-bisphosphate(4-) <=> ADP + beta-D-fructofuranose 6-phosphate(2-) in the intracellular. ADP:D-fructose-6-phosphate 1-phosphotransferase (EC 2.7.1.146), encoded by BMI_I1284 or BMI_II866. KEGG R05805, R09084.
- H(+) + 2,3-bisphosphonato-D-glycerate(5-) <=> 3-phosphonato-D-glyceroyl phosphate(4-) in the intracellular. 3-phospho-D-glycerate 1,2-phosphomutase (EC 5.4.2.1, 5.4.2.4), encoded by MetaCyc_GJUE_3248_MONOMER. KEGG R01662.
- 3-phosphonato-D-glyceroyl phosphate(4-) + ADP <=> 3-phospho-D-glycerate + ATP in the intracellular. ATP:3-phospho-D-glycerate 1-phosphotransferase (EC 2.7.2.3), encoded by BMI_I1748 or MetaCyc_GJUE_1744_MONOMER. KEGG R01512.

Subsystem: Glycolysis / Gluconeogenesis